L-valine biosynthesis in Catenovulum maritimum

Class: Amino-acid biosynthesis. Proteins placed by automatic annotation (unreviewed entries).

Sub-pathway: L-valine from pyruvate
Step 1 of 4: acetolactate synthase (EC 2.2.1.6). Genes: ilvH (XM47_14605, A0A0J8GNK3), XM47_14600 (A0A0J8GSY7), XM47_06310 (A0A0J8GTJ0)
  2 pyruvate + H(+) = (2S)-2-acetolactate + CO2 [RHEA:25249]
Step 2 of 4: ketol-acid reductoisomerase (NADP(+)) (EC 1.1.1.86); ketol-acid reductoisomerase [NAD(P)(+)] (EC 1.1.1.383). Genes: ilvC (XM47_08405, A0A0J8GY98)
  (2R)-2,3-dihydroxy-3-methylbutanoate + NADP(+) = (2S)-2-acetolactate + NADPH + H(+) [RHEA:22068]
  (2R,3R)-2,3-dihydroxy-3-methylpentanoate + NADP(+) = (S)-2-ethyl-2-hydroxy-3-oxobutanoate + NADPH + H(+) [RHEA:13493]
Step 3 of 4: dihydroxy-acid dehydratase (EC 4.2.1.9). Genes: ilvD (XM47_06295, A0A0J8GXV0)
  (2R)-2,3-dihydroxy-3-methylbutanoate = 3-methyl-2-oxobutanoate + H2O [RHEA:24809]
  (2R,3R)-2,3-dihydroxy-3-methylpentanoate = (S)-3-methyl-2-oxopentanoate + H2O [RHEA:27694]
Step 4 of 4: branched-chain-amino-acid transaminase (EC 2.6.1.42). Genes: ilvE (XM47_06300, A0A0J8GTH3)
  L-isoleucine + 2-oxoglutarate = (S)-3-methyl-2-oxopentanoate + L-glutamate [RHEA:24801]
  L-leucine + 2-oxoglutarate = 4-methyl-2-oxopentanoate + L-glutamate [RHEA:18321]
  L-valine + 2-oxoglutarate = 3-methyl-2-oxobutanoate + L-glutamate [RHEA:24813]
